Pathway: Biosynthesis of various plant secondary metabolites - Ferrimonas lipolytica
KEGG pathway fes00999
Organism: Ferrimonas lipolytica (Prokaryotes > Bacteria > other Gammaproteobacteria > Ferrimonas)
Genes are placed on KEGG's reference pathway by orthology. The organism may not use every step.
Class: Metabolism > Biosynthesis of other secondary metabolites

Reactions
* L-Methionine => S-Adenosyl-L-methionine. Orthophosphate + Diphosphate + S-Adenosyl-L-methionine <=> ATP + L-Methionine + H2O (R00177, EC 2.5.1.6). Catalysed by S-adenosylmethionine synthetase: HER31_00560.
* 3-Dehydroshikimate => 3,5-Dehydroshikimate. 3-Dehydroshikimate + NADP+ <=> 3,5-Dehydroshikimate + NADPH + H+ (R12885, EC 1.1.1.25). Catalysed by shikimate dehydrogenase: aroE (HER31_15560).
